Tetrahydrofolate interconversion in Sedimentisphaera salicampi

Class: One-carbon metabolism. Proteins placed by automatic annotation (unreviewed entries).

Member: glycine hydroxymethyltransferase (EC 2.1.2.1). Genes: glyA (STSP1_02131, A0A1W6LPK0)
  (6R)-5,10-methylene-5,6,7,8-tetrahydrofolate + glycine + H2O = (6S)-5,6,7,8-tetrahydrofolate + L-serine [RHEA:15481]
Member: formate--tetrahydrofolate ligase (EC 6.3.4.3). Genes: fhs (STSP1_02375, A0A1W6LQ96)
  (6S)-5,6,7,8-tetrahydrofolate + formate + ATP = (6R)-10-formyltetrahydrofolate + ADP + phosphate [RHEA:20221]
Member: methenyltetrahydrofolate cyclohydrolase (EC 3.5.4.9); methylenetetrahydrofolate dehydrogenase (NADP(+)) (EC 1.5.1.5). Genes: folD (STSP1_00164, A0A1W6LJ32)
  (6R)-5,10-methenyltetrahydrofolate + H2O = (6R)-10-formyltetrahydrofolate + H(+) [RHEA:23700]
  (6R)-5,10-methylene-5,6,7,8-tetrahydrofolate + NADP(+) = (6R)-5,10-methenyltetrahydrofolate + NADPH [RHEA:22812]
Other members. Genes: yitJ_2 (STSP1_00913, A0A1W6LL59)
